Organism: Aromatoleum aromaticum EbN1, genome GCF_000025965.1 (Betaproteobacteria); 11 of 16 orthologous groups of one pathway present.

- RsmA, 16S rRNA A1518 and A1519 N6-dimethyltransferase RsmA/KsgA/DIM1 (COG0030; EC 2.1.1.182): EBN1_RS03095 (WP_011236450.1, 265 aa)
  adenosine(1518)/adenosine(1519) in 16S rRNA + 4 S-adenosyl-L-methionine = N(6)-dimethyladenosine(1518)/N(6)-dimethyladenosine(1519) in 16S rRNA + 4 S-adenosyl-L-homocysteine + 4 H(+)
- RsmB, 16S rRNA C967 or C1407 C5-methylase, RsmB/RsmF family (COG0144; EC 2.1.1.176): EBN1_RS01740 (WP_011236195.1, 427 aa), EBN1_RS07965 (WP_041646016.1, 426 aa)
  cytidine(967) in 16S rRNA + S-adenosyl-L-methionine = 5-methylcytidine(967) in 16S rRNA + S-adenosyl-L-homocysteine + H(+)
- RsmD, 16S rRNA G966 N2-methylase RsmD (COG0742; EC 2.1.1.171): EBN1_RS03905 (WP_011236608.1, 179 aa)
  guanosine(966) in 16S rRNA + S-adenosyl-L-methionine = N(2)-methylguanosine(966) in 16S rRNA + S-adenosyl-L-homocysteine + H(+)
- RsmE, 16S rRNA U1498 N3-methylase RsmE (COG1385; EC 2.1.1.193): EBN1_RS02980 (WP_041646862.1, 240 aa)
  uridine(1498) in 16S rRNA + S-adenosyl-L-methionine = N(3)-methyluridine(1498) in 16S rRNA + S-adenosyl-L-homocysteine + H(+)
- RsmG, 16S rRNA G527 N7-methylase RsmG (COG0357; EC 2.1.1.170): EBN1_RS08210 (WP_011237480.1, 211 aa)
  guanosine(527) in 16S rRNA + S-adenosyl-L-methionine = N(7)-methylguanosine(527) in 16S rRNA + S-adenosyl-L-homocysteine
- RmsH, 16S rRNA C1402 N4-methylase RsmH (COG0275; EC 2.1.1.199): EBN1_RS04125 (WP_011236650.1, 312 aa)
  cytidine(1402) in 16S rRNA + S-adenosyl-L-methionine = N(4)-methylcytidine(1402) in 16S rRNA + S-adenosyl-L-homocysteine + H(+)
- RsmI, 16S rRNA C1402 (ribose-2'-O) methylase RsmI (COG0313; EC 2.1.1.198): EBN1_RS04145 (WP_083782930.1, 286 aa), EBN1_RS15415 (WP_011238900.1, 239 aa)
  cytidine(1402) in 16S rRNA + S-adenosyl-L-methionine = 2'-O-methylcytidine(1402) in 16S rRNA + S-adenosyl-L-homocysteine + H(+)
- RimM, 16S rRNA maturation factor RimM (COG0806): EBN1_RS20155 (WP_011239833.1, 168 aa)
- RsuA, 16S rRNA U516 or 23S rRNA U2605 pseudouridylate synthase RsuA (COG1187; EC 5.4.99.19): EBN1_RS01870 (WP_041646808.1, 203 aa), EBN1_RS08380 (WP_011237515.1, 239 aa), EBN1_RS11410 (WP_157866609.1, 401 aa), EBN1_RS17415 (WP_041647585.1, 336 aa)
  uridine(516) in 16S rRNA = pseudouridine(516) in 16S rRNA
- YbeY, 16S rRNA maturation RNase YbeY (COG0319): EBN1_RS03745 (WP_011236577.1, 154 aa)
- RlmE, 16S rRNA U1369 methylase RlmE/FtsJ (COG0293): EBN1_RS13600 (WP_011238537.1, 207 aa)
Not found in this genome: RsmC (COG2813), IMP4 (COG2136), Nop10 (COG2260), Tsr3 (COG2042), GAR1 (COG3277)

Pathway or system: 16S rRNA modification.
